A KEGG organism pathway
Organism: Alteromonas naphthalenivorans (Prokaryotes > Bacteria > other Gammaproteobacteria > Alteromonas)
Projected from a reference pathway through KEGG orthologs, so not all of it need apply to this organism.

## Reactions
* L-Selenocysteine => L-Alanine + Hydrogen selenide. L-Selenocysteine + Reduced acceptor <=> Hydrogen selenide + L-Alanine + Acceptor (R03599, EC 4.4.1.16). Catalysed by cysteine desulfurase / selenocysteine lyase: ambt_03930.
* Selenate => Adenylyl selenate. ATP + Selenate <=> Diphosphate + Adenylyl selenate (R04929, EC 2.7.7.4). Catalysed by sulfate adenylyltransferase subunit 1: ambt_12435; sulfate adenylyltransferase subunit 2: ambt_12420.
* L-Selenocystathionine => Selenohomocysteine. L-Selenocystathionine + H2O <=> Selenohomocysteine + Ammonia + Pyruvate (R04941, EC 4.4.1.13). Catalysed by cysteine-S-conjugate beta-lyase: ambt_01500, ambt_08350.
* Selenohomocysteine => L-Selenomethionine. Selenohomocysteine + 5-Methyltetrahydropteroyltri-L-glutamate <=> L-Selenomethionine + Tetrahydropteroyltri-L-glutamate (R09365, EC 2.1.1.13, 2.1.1.14). Catalysed by 5-methyltetrahydrofolate--homocysteine methyltransferase: ambt_13150; 5-methyltetrahydropteroyltriglutamate--homocysteine methyltransferase: ambt_09350.
* L-Selenomethionine => Selenomethionyl-tRNA(Met). ATP + L-Selenomethionine + tRNA(Met) <=> AMP + Diphosphate + Selenomethionyl-tRNA(Met) (R04773, EC 6.1.1.10). Catalysed by methionyl-tRNA synthetase: metG (ambt_05225).
* Selenite => Hydrogen selenide. Hydrogen selenide + 3 NADP+ + 3 H2O <=> Selenite + 3 NADPH + 5 H+ (R03596, EC 1.8.1.9). Catalysed by thioredoxin reductase (NADPH): ambt_09630.
* Methylselenic acid => Methaneselenol. 2 NADPH + 2 H+ + Methylselenic acid <=> 2 NADP+ + 2 H2O + Methaneselenol (R09372, EC 1.8.1.9). Catalysed by thioredoxin reductase (NADPH): ambt_09630.

This pathway is Selenocompound metabolism - Alteromonas naphthalenivorans.
KEGG pathway alt00450
Class: Metabolism > Metabolism of other amino acids
